Transferases: transferring alkyl or aryl groups, other than methyl groups (EC 2.5) in the metabolic network bigg_iPC815 of Yersinia pestis

- Hydroxymethylbilane synthase (HMBS): 4 porphobilinogen + H2O => hydroxymethylbilane + 4 NH4(+) [cytoplasm]. Genes: YPO3849. EC 2.5.1.61
- 3-phosphoshikimate 1-carboxyvinyltransferase (PSCVT): 3-phosphoshikimate + phosphoenolpyruvate <=> 5-O-(1-carboxyvinyl)-3-phosphoshikimate + phosphate [cytoplasm]. Genes: YPO1390. EC 2.5.1.19
- Dihydropteroate synthase (DHPS2): 4-aminobenzoate + (7,8-dihydropterin-6-yl)methyl diphosphate => diphosphate + 7,8-dihydropteroate [cytoplasm]. Genes: YPO3501. EC 2.5.1.15
- Thiamine-phosphate diphosphorylase (TMPPP): 4-amino-2-methyl-5-(diphosphooxymethyl)pyrimidine + H(+) + 4-methyl-5-(2-phosphooxyethyl)-thiazole => diphosphate + thiamine phosphate [cytoplasm]. Genes: YPO3740. EC 2.5.1.3
- Spermidine synthase (SPMS): S-adenosyl 3-(methylsulfanyl)propylamine + putrescine => S-methyl-5'-thioadenosine + spermidine + H(+) [cytoplasm]. Genes: YPO3411. EC 2.5.1.16
- Hydroxybenzoate octaprenyltransferase (HBZOPT): octaprenyl diphosphate + 4-hydroxybenzoate => diphosphate + 3-Octaprenyl-4-hydroxybenzoate + 3 H(+) [cytoplasm]. Genes: YPO0311. EC 2.5.1.39
- Quinolinate synthase (QULNS): Iminoaspartate + dihydroxyacetone phosphate => quinolinate + phosphate + 2 H2O [cytoplasm]. Genes: YPO1127. EC 2.5.1.72
- Heme O synthase (HEMEOS): farnesyl diphosphate + heme b + H2O => diphosphate + Fe(II)-heme o + H(+) [cytoplasm]. Genes: YPO3168. EC 2.5.1.-
- Cob(I)alamin adenosyltransferase (CBLAT): adenosylcob(III)alamin + triphosphate <=> Cbl + ATP [cytoplasm]. Genes: YPO2214. EC 2.5.1.17
- UDP-N-acetylglucosamine 1-carboxyvinyltransferase (UAGCVT): UDP-N-acetyl-alpha-D-glucosamine + phosphoenolpyruvate => UDP-N-acetyl-3-O-(1-carboxyvinyl)-alpha-D-glucosamine + phosphate [cytoplasm]. Genes: YPO3569. EC 2.5.1.7
- 3-deoxy -D-manno-octulosonic -acid 8-phosphate synthase (KDOPS): aldehydo-D-ribose 5-phosphate + phosphoenolpyruvate + H2O => 3-deoxy-alpha-D-manno-2-octulosonate-8-phosphate + phosphate [cytoplasm]. Genes: YPO2021. EC 2.5.1.55
- Methionine adenosyltransferase (METAT): ATP + L-methionine + H2O => diphosphate + S-adenosyl-L-methionine + phosphate [cytoplasm]. Genes: YPO0931. EC 2.5.1.6
- Octaprenyl pyrophosphate synthase (OCTDPS): farnesyl diphosphate + 5 isopentenyl diphosphate => 5 diphosphate + octaprenyl diphosphate [cytoplasm]. Genes: YPO3513. EC 2.5.1.90
- Cobinamide adenyltransferase (CBIAT): adenosylcob(III)inamide + triphosphate <=> ATP + Cobinamide [cytoplasm]. Genes: YPO2214. EC 2.5.1.17
- Riboflavin synthase (RBFSa): 2-hydroxy-3-oxobutyl phosphate + 5-amino-6-(D-ribitylamino)uracil => 6,7-dimethyl-8-(1-D-ribityl)lumazine + 3 H(+) + phosphate + 2 H2O [cytoplasm]. Genes: YPO2391. EC 2.5.1.9
- Geranyltranstransferase (GRTT): (2E)-geranyl diphosphate + 3 H(+) + isopentenyl diphosphate => diphosphate + farnesyl diphosphate [cytoplasm]. Genes: YPO3176. EC 2.5.1.10, 2.5.1.1, 2.5.1.29
- Riboflavin synthase (RBFSb): 2 6,7-dimethyl-8-(1-D-ribityl)lumazine + H(+) => 5-amino-6-(D-ribitylamino)uracil + riboflavin [cytoplasm]. Genes: YPO3182. EC 2.5.1.9
- Undecaprenyl diphosphate synthase (UDCPDPS): farnesyl diphosphate + 8 isopentenyl diphosphate => 8 diphosphate + undecaprenyl diphosphate [cytoplasm]. Genes: YPO1049. EC 2.5.1.31
- 1,4-dihydroxy-2-naphthoate octaprenyltransferase (DHNAOT4): octaprenyl diphosphate + 1,4-dihydroxy-2-naphthoate => diphosphate + CO2 + 2 H(+) + 2-demethylmenaquinol-8 [cytoplasm]. Genes: YPO0104. EC 2.5.1.74
- Cysteine synthase (CYSS): hydrogen sulfide + O-acetyl-L-serine => acetate + L-cysteine [cytoplasm]. Genes: YPO3011. EC 2.5.1.47
- 3-deoxy-D-arabino-heptulosonate 7-phosphate synthetase (DDPA): D-erythrose 4-phosphate + phosphoenolpyruvate + H2O => 7-phospho-2-dehydro-3-deoxy-D-arabino-heptonate + phosphate [cytoplasm]. Genes: YPO3286. EC 2.5.1.54
- Dimethylallyltranstransferase (DMATT): dimethylallyl diphosphate + isopentenyl diphosphate => (2E)-geranyl diphosphate + diphosphate [cytoplasm]. Genes: YPO3176. EC 2.5.1.10, 2.5.1.1, 2.5.1.29
